Huntington disease - Peromyscus leucopus (white-footed mouse)
KEGG pathway pleu05016
Organism: Peromyscus leucopus (white-footed mouse) (Eukaryotes > Animals > Mammals > Rodents)
Genes are placed on KEGG's reference pathway by orthology. The organism may not use every step.
Class: Human Diseases > Neurodegenerative disease

[Interactions and regulation (reference wiring, genes placed by orthology)]
* Htt has lost its interaction with 114683244 [REST].
* The complex of 114683244 [REST] + Rcor1 + Sin3a + Hdac2/Hdac1/114683075 [HDAC1_2] represses expression of Bdnf.
* Htt has lost its interaction with the complex of Clta/Cltb/Cltc + Ap2a1 group (Ap2a1, Ap2a2, Ap2b1, Ap2m1, Ap2s1) + Hip1.
* Htt activates Mapk9/Mapk10/Mapk8.
* Mapk9/Mapk10/Mapk8 inhibits Kif5b group (Kif5b, Kif5c, Kif5a, Klc1, Klc4, Klc2, Klc3) by phosphorylation.
* Htt has lost its interaction with Hip1.
* The complex of Hip1 + Ift57 + Casp8 activates Casp3.
* The complex of Creb1 group (Creb1, Creb3l3, Creb3l2, Creb3l1, Creb3, Creb3l4, Creb5) + Htt + Taf4b/Taf4 has lost its interaction with Ppargc1a.
* Ppargc1a has lost its interaction with Tfam/114689867 [TFAM], Nrf1, Sod1, Sod2 and Gpx2 group (Gpx2, Gpx6, Gpx3, Gpx5, Gpx8, Gpx1, Gpx7).
* Htt inhibits Stx1a.
* Stx1a inhibits Cacna1b.
* The complex of Htt + Tp53 induces expression of Bax and Bbc3.
* L-Glutamate activates Grm5, Grin1/Grin2b and Gria1 group (Gria1, Gria2, Gria3, Gria4).
* Grm5 activates 114696911 [GNAQ].
* 114696911 [GNAQ] activates Plcb3 group (Plcb3, Plcb4, Plcb1, Plcb2).
* Plcb3 group activates D-myo-Inositol 1,4,5-trisphosphate.
* D-myo-Inositol 1,4,5-trisphosphate activates Itpr1.
* Dlg4 activates Grin1/Grin2b.
* Calcium cation activates Tgm2.
* Htt activates Itpr1.
* Htt inhibits Sdha group (Sdha, Sdhb, Sdhc, Sdhd, 114681741 [SDHD]) and CYTB group (CYTB, 114701092 [UQCRFS1], 114701855 [UQCRFS1], 114694169 [CYC1], 114705194 [QCR1], 114692176 [QCR2], 114706860 [QCR6], 114689804 [QCR7], 114697038 [QCR7], 114701979 [QCR7], 114705971 [QCR7], 114709796 [QCR7], 114710174 [QCR7], 114681926 [QCR8], 114694100 [QCR9], 114686525 [QCR10]).
* Htt indirectly inhibits Kcnj10.
* Htt activates Map3k10.
* Htt inhibits the complex of Psma6 group (Psma6, Psma2, Psma4, Psma8, Psma7, Psma5, Psma1, Psma3, Psmb6, Psmb7, Psmb3, Psmb2, Psmb5, Psmb1, Psmb4, 114689420 [PSMA3]) + Psmc2 group (Psmc2, Psmc1, Psmc4, Psmc6, Psmc3, Psmc5, Psmd2, Psmd1, Psmd3, Psmd9, Psmd12, Psmd11, Psmd6, Psmd7, Psmd13, Psmd4, Psmd14, Psmd8, Adrm1, 114684579 [PSMC1], 114694740 [PSMC4], 114700704 [PSMC6]).
* Map3k10 activates Map2k7 by phosphorylation.
* Map2k7 activates Mapk9/Mapk10/Mapk8 by phosphorylation.
* 114689745 [CYC] group (114689745 [CYC], 114693819 [CYC], 114695408 [CYC], 114697928 [CYC], 114700813 [CYC], 114703574 [CYC], 114709020 [CYC], 114710287 [CYC]) activates Casp9.
* Casp9 activates Casp3.
* Apaf1 activates Casp9.
* Mtor inhibits the complex of Ulk1/Ulk2 + Atg13 + 114684038 [RB1CC1]/114708034 [RB1CC1] + Atg101 by phosphorylation.
* Ambra1 activates Becn1/Becn2 by phosphorylation.
* Htt inhibits Becn1/Becn2.
* Atg2a/Atg2b binds Wipi1/Wipi2.
* 114684038 [RB1CC1]/114708034 [RB1CC1] activates the complex of Becn1/Becn2 + Pik3r4 + Nrbf2/114685169 [NRBF2] + Pik3c3 + Atg14 by phosphorylation.
* The complex of Becn1/Becn2 + Pik3r4 + Nrbf2/114685169 [NRBF2] + Pik3c3 + Atg14 activates 1-Phosphatidyl-1D-myo-inositol 3-phosphate.
* 1-Phosphatidyl-1D-myo-inositol 3-phosphate activates Wipi1/Wipi2.

[Genes]
* Sdha (114696086): succinate dehydrogenase [ubiquinone] flavoprotein subunit, mitochondrial [K00234; EC 1.3.5.1]
* Sdhb (114700886): succinate dehydrogenase [ubiquinone] iron-sulfur subunit, mitochondrial [K00235; EC 1.3.5.1]
* Sdhc (114685415): succinate dehydrogenase cytochrome b560 subunit, mitochondrial [K00236]
* 114681741: succinate dehydrogenase (ubiquinone) membrane anchor subunit [K00237]
* Sdhd (114690246): succinate dehydrogenase [ubiquinone] cytochrome b small subunit, mitochondrial [K00237]
* 114701092: ubiquinol-cytochrome c reductase iron-sulfur subunit [K00411; EC 7.1.1.8]
* 114701855: ubiquinol-cytochrome c reductase iron-sulfur subunit [K00411; EC 7.1.1.8]
* CYTB (36275561): cytochrome b [K00412]
* 114694169: ubiquinol-cytochrome c reductase cytochrome c1 subunit [K00413]
* 114705194: ubiquinol-cytochrome c reductase core subunit 1 [K00414]
* 114692176: ubiquinol-cytochrome c reductase core subunit 2 [K00415]
* 114706860: ubiquinol-cytochrome c reductase subunit 6 [K00416]
* 114689804: ubiquinol-cytochrome c reductase subunit 7 [K00417]
* 114697038: ubiquinol-cytochrome c reductase subunit 7 [K00417]
* 114701979: ubiquinol-cytochrome c reductase subunit 7 [K00417]
* 114705971: ubiquinol-cytochrome c reductase subunit 7 [K00417]
* 114709796: ubiquinol-cytochrome c reductase subunit 7 [K00417]
* 114710174: ubiquinol-cytochrome c reductase subunit 7 [K00417]
* 114681926: ubiquinol-cytochrome c reductase subunit 8 [K00418]
* 114694100: ubiquinol-cytochrome c reductase subunit 9 [K00419]
* 114686525: ubiquinol-cytochrome c reductase subunit 10 [K00420]
* Gpx2 (114697753): glutathione peroxidase [K00432; EC 1.11.1.9]
* Gpx6 (114699941): glutathione peroxidase [K00432; EC 1.11.1.9]
* Gpx3 (114700404): glutathione peroxidase [K00432; EC 1.11.1.9]
* Gpx5 (114701594): glutathione peroxidase [K00432; EC 1.11.1.9]
* Gpx8 (114703659): glutathione peroxidase [K00432; EC 1.11.1.9]
* Gpx1 (114705215): glutathione peroxidase [K00432; EC 1.11.1.9]
* Gpx7 (114706252): glutathione peroxidase [K00432; EC 1.11.1.9]
* Pik3c3 (114691662): phosphatidylinositol 3-kinase catalytic subunit type 3 [K00914; EC 2.7.1.137]
* Apaf1 (114700550): apoptotic protease-activating factor 1 isoform X1 [K02084]
* ATP8 (36275555): ATP synthase F0 subunit 8 [K02125]
* ATP6 (36275531): ATP synthase F0 subunit 6 [K02126]
* Atp5pb (114707249): ATP synthase F(0) complex subunit B1, mitochondrial [K02127]
* 114707771: F-type H+-transporting ATPase subunit b [K02127]
* Atp5mc1 (114692923): ATP synthase F(0) complex subunit C1, mitochondrial [K02128]
* Atp5mc2 (114696614): ATP synthase F(0) complex subunit C2, mitochondrial [K02128]
* Atp5mc3 (114700826): ATP synthase F(0) complex subunit C3, mitochondrial [K02128]
* 114701507: F-type H+-transporting ATPase subunit c [K02128]
* Atp5pf (114697686): ATP synthase-coupling factor 6, mitochondrial [K02131]
* Atp5f1a (114694895): ATP synthase subunit alpha, mitochondrial [K02132]
* Atp5f1b (114686928): ATP synthase subunit beta, mitochondrial [K02133; EC 7.1.2.2]
* Atp5f1d (114684126): ATP synthase subunit delta, mitochondrial [K02134]
* Atp5f1e (114682022): ATP synthase subunit epsilon, mitochondrial [K02135]
* 114683045: F-type H+-transporting ATPase subunit epsilon [K02135]
* Atp5f1c (114708306): ATP synthase subunit gamma, mitochondrial isoform X1 [K02136]
* Atp5po (114698423): ATP synthase subunit O, mitochondrial [K02137]
* Atp5pd (114707050): ATP synthase subunit d, mitochondrial [K02138]
* 114710215: F-type H+-transporting ATPase subunit d [K02138]
* Bax (114684640): apoptosis regulator BAX isoform X1 [K02159]
* Casp3 (114693817): caspase-3 isoform X1 [K02187; EC 3.4.22.56]
* COX1 (36275552): cytochrome c oxidase subunit I [K02256; EC 7.1.1.9]
* COX2 (36275554): cytochrome c oxidase subunit II [K02261]
* COX3 (36275532): cytochrome c oxidase subunit III [K02262]
* 114700949: cytochrome c oxidase subunit 4 [K02263]
* 114705570: cytochrome c oxidase subunit 4 [K02263]
* 114690344: cytochrome c oxidase subunit 5a [K02264]
* 114690973: cytochrome c oxidase subunit 5a [K02264]
* 114690777: cytochrome c oxidase subunit 5b [K02265]
* 114681332: cytochrome c oxidase subunit 6a [K02266]
* 114693920: cytochrome c oxidase subunit 6a [K02266]
* 114704407: cytochrome c oxidase subunit 6a [K02266]
* 114681644: cytochrome c oxidase subunit 6b [K02267]
* 114687713: cytochrome c oxidase subunit 6b [K02267]
* 114694673: cytochrome c oxidase subunit 6c [K02268]
* 114703635: cytochrome c oxidase subunit 6c [K02268]
* 114704190: cytochrome c oxidase subunit 6c [K02268]
* 114708619: cytochrome c oxidase subunit 6c [K02268]
* 114681638: cytochrome c oxidase subunit 7a [K02270]
* 114700271: cytochrome c oxidase subunit 7a [K02270]
* Cox7a2l (114708910): cytochrome c oxidase subunit 7a [K02270]
* 114689841: cytochrome c oxidase subunit 7b [K02271]
* 114690723: cytochrome c oxidase subunit 7b [K02271]
* 114694791: cytochrome c oxidase subunit 7b [K02271]
* 114704883: cytochrome c oxidase subunit 7b [K02271]
* 114708408: cytochrome c oxidase subunit 7c [K02272]
* 119088668: cytochrome c oxidase subunit 7c [K02272]
* 114680703: cytochrome c oxidase subunit 8 [K02273]
* 114693469: cytochrome c oxidase subunit 8 [K02273]
* 114706046: cytochrome c oxidase subunit 8 [K02273]
* Psma1 (114697603): proteasome subunit alpha type-1 [K02725; EC 3.4.25.1]
* Psma2 (114685345): proteasome subunit alpha type-2 [K02726; EC 3.4.25.1]
* Psma3 (114684041): proteasome subunit alpha type-3 [K02727; EC 3.4.25.1]
* 114689420: 20S proteasome subunit alpha 7 [K02727; EC 3.4.25.1]
* Psma4 (114690300): proteasome subunit alpha type-4 [K02728; EC 3.4.25.1]
* Psma5 (114699980): proteasome subunit alpha type-5 [K02729; EC 3.4.25.1]
* Psma6 (114693377): proteasome subunit alpha type-6 isoform X1 [K02730; EC 3.4.25.1]
* Psma8 (114686643): LOW QUALITY PROTEIN: proteasome subunit alpha-type 8 [K02731; EC 3.4.25.1]
* Psma7 (114704212): proteasome subunit alpha type-7 [K02731; EC 3.4.25.1]
* Psmb1 (114691328): proteasome subunit beta type-1 [K02732; EC 3.4.25.1]
* Psmb2 (114704267): proteasome subunit beta type-2 isoform X1 [K02734; EC 3.4.25.1]
* Psmb3 (114692965): proteasome subunit beta type-3 [K02735; EC 3.4.25.1]
* Psmb4 (114683237): proteasome subunit beta type-4 [K02736; EC 3.4.25.1]
* Psmb5 (114708722): proteasome subunit beta type-5 [K02737; EC 3.4.25.1]
* Psmb6 (114687555): proteasome subunit beta type-6 [K02738; EC 3.4.25.1]
* Psmb7 (114682782): proteasome subunit beta type-7 [K02739; EC 3.4.25.1]
* Polr2a (114693182): DNA-directed RNA polymerase II subunit RPB1 [K03006; EC 2.7.7.6]
* Polr2l (114693846): DNA-directed RNA polymerases I, II, and III subunit RPABC5 [K03007]
* Polr2j (114710318): DNA-directed RNA polymerase II subunit RPB11-a [K03008]
* 114698800: DNA-directed RNA polymerases I, II, and III subunit RPABC4-like [K03009]
* Polr2k (114703637): DNA-directed RNA polymerases I, II, and III subunit RPABC4 [K03009]
* 114705048: DNA-directed RNA polymerases I, II, and III subunit RPABC4-like [K03009]
* 114706871: DNA-directed RNA polymerases I, II, and III subunit RPABC4-like [K03009]
* 114708131: DNA-directed RNA polymerases I, II, and III subunit RPABC4-like [K03009]
* Polr2b (114681027): DNA-directed RNA polymerase II subunit RPB2 [K03010; EC 2.7.7.6]
* Polr2c (114694494): DNA-directed RNA polymerase II subunit RPB3 [K03011]
* Polr2d (114691653): DNA-directed RNA polymerase II subunit RPB4 [K03012]
* Polr2e (114684122): DNA-directed RNA polymerases I, II, and III subunit RPABC1 [K03013]
* Polr2f (114694255): DNA-directed RNA polymerases I, II, and III subunit RPABC2 [K03014]
* Polr2g (114683640): DNA-directed RNA polymerase II subunit RPB7 [K03015]
* Polr2h (114683329): DNA-directed RNA polymerases I, II, and III subunit RPABC3 isoform X1 [K03016]
* Polr2i (114681654): DNA-directed RNA polymerase II subunit RPB9 isoform X1 [K03017]
* Psmd2 (114683312): 26S proteasome non-ATPase regulatory subunit 2 [K03028]
* Psmd4 (114683197): 26S proteasome non-ATPase regulatory subunit 4 isoform X1 [K03029]
* Psmd14 (114691595): 26S proteasome non-ATPase regulatory subunit 14 [K03030]
* Psmd8 (114684987): 26S proteasome non-ATPase regulatory subunit 8 isoform X1 [K03031]
* Psmd1 (114697868): 26S proteasome non-ATPase regulatory subunit 1 [K03032]
* Psmd3 (114706920): 26S proteasome non-ATPase regulatory subunit 3 [K03033]
* Psmd12 (114690433): 26S proteasome non-ATPase regulatory subunit 12 [K03035]
* Psmd11 (114691544): 26S proteasome non-ATPase regulatory subunit 11 [K03036]
* Psmd6 (114710373): 26S proteasome non-ATPase regulatory subunit 6 [K03037]
* Psmd7 (114706728): 26S proteasome non-ATPase regulatory subunit 7 [K03038]
* Psmd13 (114693426): 26S proteasome non-ATPase regulatory subunit 13 [K03039]
* Psmc2 (114707978): 26S proteasome regulatory subunit 7 [K03061]
* 114684579: 26S proteasome regulatory subunit T2 [K03062]
* Psmc1 (114705017): 26S proteasome regulatory subunit 4 [K03062]
* Psmc4 (114681547): 26S proteasome regulatory subunit 6B [K03063]
* 114694740: 26S proteasome regulatory subunit T3 [K03063]
* Psmc6 (114696051): 26S proteasome regulatory subunit 10B [K03064]
* 114700704: 26S proteasome regulatory subunit T4 [K03064]
* Psmc3 (114699678): 26S proteasome regulatory subunit 6A [K03065]
* Psmc5 (114690413): 26S proteasome regulatory subunit 8 [K03066]
* Tbp (114691326): transcription initiation factor TFIID TATA-box-binding protein [K03120]
* Tbpl2 (114692728): TATA box-binding protein-like 2 [K03120]
* Tbpl1 (114703673): TATA box-binding protein-like 1 [K03120]
* Taf4b (114686640): transcription initiation factor TFIID subunit 4B [K03129]
* Taf4 (114704217): LOW QUALITY PROTEIN: transcription initiation factor TFIID subunit 4 [K03129]
* Traf2 (114692795): TNF receptor-associated factor 2 isoform X1 [K03173; EC 2.3.2.27]
* ND1 (36275544): NADH dehydrogenase subunit 1 [K03878; EC 7.1.1.2]
* ND2 (36275547): NADH dehydrogenase subunit 2 [K03879; EC 7.1.1.2]
* ND3 (36275556): NADH dehydrogenase subunit 3 [K03880; EC 7.1.1.2]
* ND4 (36275535): NADH dehydrogenase subunit 4 [K03881; EC 7.1.1.2]
* ND4L (36275557): NADH dehydrogenase subunit 4L [K03882; EC 7.1.1.2]
* ND5 (36275560): NADH dehydrogenase subunit 5 [K03883; EC 7.1.1.2]
* ND6 (36275537): NADH dehydrogenase subunit 6 [K03884; EC 7.1.1.2]
* Ndufs1 (114708203): NADH-ubiquinone oxidoreductase 75 kDa subunit, mitochondrial [K03934; EC 7.1.1.2]
* Ndufs2 (114685431): NADH dehydrogenase [ubiquinone] iron-sulfur protein 2, mitochondrial [K03935; EC 7.1.1.2]
* Ndufs3 (114699672): NADH dehydrogenase [ubiquinone] iron-sulfur protein 3, mitochondrial [K03936; EC 7.1.1.2]
* 114699830: NADH dehydrogenase (ubiquinone) Fe-S protein 4 [K03937]
* Ndufs4 (114703705): NADH dehydrogenase [ubiquinone] iron-sulfur protein 4, mitochondrial isoform X1 [K03937]
* Ndufs5 (114681169): NADH dehydrogenase [ubiquinone] iron-sulfur protein 5 [K03938]
* Ndufs6 (114696107): LOW QUALITY PROTEIN: NADH dehydrogenase [ubiquinone] iron-sulfur protein 6, mitochondrial [K03939]
* Ndufs7 (114684114): NADH dehydrogenase [ubiquinone] iron-sulfur protein 7, mitochondrial [K03940; EC 7.1.1.2]
* Ndufs8 (114694672): NADH dehydrogenase [ubiquinone] iron-sulfur protein 8, mitochondrial [K03941; EC 7.1.1.2]
* 114708599: NADH dehydrogenase (ubiquinone) Fe-S protein 8 [K03941; EC 7.1.1.2]
* Ndufv1 (114694751): NADH dehydrogenase [ubiquinone] flavoprotein 1, mitochondrial [K03942; EC 7.1.1.2]
* Ndufv2 (114696316): NADH dehydrogenase [ubiquinone] flavoprotein 2, mitochondrial [K03943; EC 7.1.1.2]
* 114703694: NADH dehydrogenase (ubiquinone) flavoprotein 3 [K03944]
* Ndufv3 (114703999): NADH dehydrogenase [ubiquinone] flavoprotein 3, mitochondrial [K03944]
* 114702631: NADH dehydrogenase (ubiquinone) 1 alpha subcomplex subunit 1 [K03945]
* Ndufa1 (114705437): NADH dehydrogenase [ubiquinone] 1 alpha subcomplex subunit 1 [K03945]
* Ndufa2 (114705083): NADH dehydrogenase [ubiquinone] 1 alpha subcomplex subunit 2 [K03946]
* Ndufa3 (114688434): NADH dehydrogenase [ubiquinone] 1 alpha subcomplex subunit 3 [K03947]
* Coxfa4l2 (114704795): NADH dehydrogenase [ubiquinone] 1 alpha subcomplex subunit 4-like 2 [K03948]
* Coxfa4 (114710475): cytochrome c oxidase subunit NDUFA4 [K03948]
* Ndufa5 (114695599): NADH dehydrogenase [ubiquinone] 1 alpha subcomplex subunit 5 [K03949]
* Ndufa6 (114694322): NADH dehydrogenase [ubiquinone] 1 alpha subcomplex subunit 6 [K03950]
* Ndufa7 (114685317): NADH dehydrogenase [ubiquinone] 1 alpha subcomplex subunit 7 [K03951]
* Ndufa8 (114704715): NADH dehydrogenase [ubiquinone] 1 alpha subcomplex subunit 8 [K03952]
* Ndufa9 (114701446): NADH dehydrogenase [ubiquinone] 1 alpha subcomplex subunit 9, mitochondrial [K03953]
* Ndufa10 (114700676): LOW QUALITY PROTEIN: NADH dehydrogenase [ubiquinone] 1 alpha subcomplex subunit 10, mitochondrial [K03954]
* Ndufab1 (114692200): acyl carrier protein, mitochondrial [K03955]
* Ndufa11 (114688857): NADH dehydrogenase [ubiquinone] 1 alpha subcomplex subunit 11 [K03956]
* 114704425: NADH dehydrogenase (ubiquinone) 1 beta subcomplex subunit 1 [K03957]
* Ndufb1 (114706041): NADH dehydrogenase [ubiquinone] 1 beta subcomplex subunit 1 [K03957]
* Ndufb2 (114706832): NADH dehydrogenase [ubiquinone] 1 beta subcomplex subunit 2, mitochondrial [K03958]
* Ndufb3 (114704485): NADH dehydrogenase [ubiquinone] 1 beta subcomplex subunit 3 [K03959]
* Ndufb4 (114710722): NADH dehydrogenase [ubiquinone] 1 beta subcomplex subunit 4 [K03960]
* Ndufb5 (114695345): NADH dehydrogenase [ubiquinone] 1 beta subcomplex subunit 5, mitochondrial [K03961]
* Ndufb6 (114703266): NADH dehydrogenase [ubiquinone] 1 beta subcomplex subunit 6 [K03962]
* Ndufb7 (114688226): NADH dehydrogenase [ubiquinone] 1 beta subcomplex subunit 7 [K03963]
* Ndufb8 (114708122): NADH dehydrogenase [ubiquinone] 1 beta subcomplex subunit 8, mitochondrial [K03964]
* Ndufb9 (114694811): NADH dehydrogenase [ubiquinone] 1 beta subcomplex subunit 9 [K03965]
* Ndufb10 (114680800): NADH dehydrogenase [ubiquinone] 1 beta subcomplex subunit 10 [K03966]
* 114685872: NADH dehydrogenase (ubiquinone) 1 subunit C1 [K03967]
* Ndufc1 (114695853): NADH dehydrogenase [ubiquinone] 1 subunit C1, mitochondrial [K03967]
* Ndufc2 (114698667): NADH dehydrogenase [ubiquinone] 1 subunit C2 [K03968]
* Bdnf (114702098): brain-derived neurotrophic factor [K04355]
* Casp8 (114704437): caspase-8 [K04398; EC 3.4.22.61]
* Casp9 (114700859): caspase-9 isoform X1 [K04399; EC 3.4.22.62]
* Map3k10 (114681542): mitogen-activated protein kinase kinase kinase 10 isoform X2 [K04418; EC 2.7.11.25]
* Map2k7 (114686066): LOW QUALITY PROTEIN: dual specificity mitogen-activated protein kinase kinase 7 [K04431; EC 2.7.12.2]
* Mapk9 (114681520): mitogen-activated protein kinase 9 isoform X1 [K04440; EC 2.7.11.24]
* Mapk10 (114691777): mitogen-activated protein kinase 10 isoform X1 [K04440; EC 2.7.11.24]
* Mapk8 (114699348): mitogen-activated protein kinase 8 isoform X1 [K04440; EC 2.7.11.24]
* Tp53 (114693171): cellular tumor antigen p53 [K04451]
* Ep300 (114694299): histone acetyltransferase p300 isoform X1 [K04498; EC 2.3.1.48]
* Crebbp (114710614): E1A/CREB-binding protein [K04498; EC 2.3.1.48]
* Htt (114694077): huntingtin [K04533]
* Hip1 (114686007): huntingtin interacting protein 1 [K04559]
* Stx1a (114686009): syntaxin-1A [K04560]
* Sod2 (114691380): superoxide dismutase [Mn], mitochondrial [K04564; EC 1.15.1.1]
* Sod1 (114698452): LOW QUALITY PROTEIN: superoxide dismutase [Cu-Zn] [K04565; EC 1.15.1.1]
* Grm5 (114682737): metabotropic glutamate receptor 5 isoform X1 [K04604]
* 114696911: guanine nucleotide-binding protein G(q) subunit alpha [K04634]
* Ift57 (114691907): intraflagellar transport protein 57 [K04638]
* Clta (114710579): clathrin light chain A isoform X1 [K04644]
* Cltb (114689461): clathrin light chain B isoform X1 [K04645]
* Cltc (114699278): clathrin heavy chain 1 isoform X1 [K04646]
* Hap1 (114687694): huntingtin-associated protein 1 [K04647]
* Dctn1 (114694414): dynactin subunit 1 isoform X1 [K04648]
* Sp1 (114696625): transcription factor Sp1 isoform X1 [K04684]
* Cacna1b (114692733): voltage-dependent N-type calcium channel subunit alpha-1B [K04849]
* Itpr1 (114691978): inositol 1,4,5-trisphosphate receptor type 1 isoform X1 [K04958]
* Kcnj10 (114690689): ATP-sensitive inward rectifier potassium channel 10 [K05003]
* Gria1 (114700418): glutamate receptor 1 isoform X1 [K05197]
* Gria2 (114700488): glutamate receptor 2 isoform X1 [K05198]
* Gria3 (114701514): glutamate receptor 3 isoform X1 [K05199]
* Gria4 (114709268): glutamate receptor 4 isoform X1 [K05200]
* Grin1 (114692778): glutamate receptor ionotropic, NMDA 1 isoform X1 [K05208]
* Grin2b (114695020): glutamate receptor ionotropic, NMDA 2B [K05210]
* Slc1a2 (114699010): excitatory amino acid transporter 2 isoform X2 [K05613]
* Slc1a3 (114697357): LOW QUALITY PROTEIN: excitatory amino acid transporter 1 [K05614]
* Tgm2 (114706737): transglutaminase 2 [K05625; EC 2.3.2.13]
* Plcb3 (114680674): LOW QUALITY PROTEIN: 1-phosphatidylinositol 4,5-bisphosphate phosphodiesterase beta-3 [K05858; EC 3.1.4.11]
* Plcb4 (114703666): 1-phosphatidylinositol 4,5-bisphosphate phosphodiesterase beta-4 isoform X2 [K05858; EC 3.1.4.11]
* Plcb1 (114703672): 1-phosphatidylinositol 4,5-bisphosphate phosphodiesterase beta-1 isoform X1 [K05858; EC 3.1.4.11]
* Plcb2 (114705921): 1-phosphatidylinositol 4,5-bisphosphate phosphodiesterase beta-2 [K05858; EC 3.1.4.11]
* Vdac1 (114681917): voltage-dependent anion-selective channel protein 1 [K05862]
* 114691928: voltage-dependent anion channel protein 1 [K05862]
* 114694445: ADP/ATP translocase 2-like [K05863]
* Slc25a4 (114701179): ADP/ATP translocase 1 [K05863]
* Slc25a5 (114705416): ADP/ATP translocase 2 [K05863]
* Slc25a31 (114710781): ADP/ATP translocase 4 [K05863]
* 114711016: ADP/ATP translocase 2-like [K05863]
* Creb1 (114705057): cyclic AMP-responsive element-binding protein 1 isoform X1 [K05870]
* 114683075: histone deacetylase 1/2 [K06067; EC 3.5.1.98]
* Hdac2 (114696875): histone deacetylase 2 [K06067; EC 3.5.1.98]
* Hdac1 (114705645): histone deacetylase 1 [K06067; EC 3.5.1.98]
* Adrm1 (114704207): proteasomal ubiquitin receptor ADRM1 isoform X1 [K06691]
* Psmd9 (114704543): 26S proteasome non-ATPase regulatory subunit 9 isoform X1 [K06693]
* Ppargc1a (114690914): peroxisome proliferator-activated receptor gamma coactivator 1-alpha isoform X1 [K07202]
* Mtor (114709670): LOW QUALITY PROTEIN: serine/threonine-protein kinase mTOR [K07203; EC 2.7.11.1]
* 114686266: LOW QUALITY PROTEIN: tubulin alpha chain-like [K07374]
* Tuba8 (114700731): tubulin alpha-8 chain isoform X2 [K07374]
* 114708475: tubulin alpha-3 chain [K07374]
* 114708557: tubulin alpha-1C chain [K07374]
* 114708577: tubulin alpha-1A chain-like [K07374]
* Tuba1b (114708578): tubulin alpha-1B chain [K07374]
* Tubal3 (114708754): tubulin alpha chain-like 3 [K07374]
* 114708793: tubulin alpha-3 chain [K07374]
* Tuba4a (114709335): LOW QUALITY PROTEIN: tubulin alpha-4A chain [K07374]
* Tubb1 (114682020): tubulin beta-1 chain isoform X1 [K07375]
* Tubb6 (114682357): tubulin beta-6 chain [K07375]
* Tubb (114686999): tubulin beta chain [K07375]
* Tubb4a (114687911): LOW QUALITY PROTEIN: tubulin beta-4A chain [K07375]
* Tubb4b (114692767): tubulin beta-4B chain [K07375]
* 114700935: tubulin beta-3 chain [K07375]
* 114701310: tubulin beta-2A chain [K07375]
* Tubb2b (114701331): tubulin beta-2B chain [K07375]
* 114703739: LOW QUALITY PROTEIN: tubulin beta chain-like [K07375]
* Ulk2 (114682960): serine/threonine-protein kinase ULK2 isoform X1 [K08269; EC 2.7.11.1]
* Atg13 (114699698): autophagy-related protein 13 isoform X1 [K08331]
* Pik3r4 (114693507): phosphoinositide 3-kinase regulatory subunit 4 [K08333; EC 2.7.11.1]
* Becn1 (114682800): beclin-1 isoform X1 [K08334]
* Becn2 (114690605): beclin-2 [K08334]
* Pparg (114689632): peroxisome proliferator-activated receptor gamma isoform X1 [K08530]
* 114689745: cytochrome c [K08738]
* 114693819: cytochrome c [K08738]
* 114695408: cytochrome c [K08738]
* 114697928: cytochrome c [K08738]
* 114700813: cytochrome c [K08738]
* 114703574: cytochrome c [K08738]
* 114709020: cytochrome c [K08738]
* 114710287: cytochrome c [K08738]
* Ucp1 (114701636): LOW QUALITY PROTEIN: mitochondrial brown fat uncoupling protein 1 [K08769]
* Ern1 (114690416): serine/threonine-protein kinase/endoribonuclease IRE1 [K08852; EC 2.7.11.1, 3.1.26.-]
* Creb5 (114689726): cyclic AMP-responsive element-binding protein 5 isoform X1 [K09047]
* Creb3l3 (114688126): cyclic AMP-responsive element-binding protein 3-like protein 3 isoform X1 [K09048]
* Creb3l2 (114691010): cyclic AMP-responsive element-binding protein 3-like protein 2 [K09048]
* Creb3l1 (114699702): cyclic AMP-responsive element-binding protein 3-like protein 1 [K09048]
* Creb3 (114703207): cyclic AMP-responsive element-binding protein 3 [K09048]
* Creb3l4 (114707907): cyclic AMP-responsive element-binding protein 3-like protein 4 [K09048]
* 114683244: LOW QUALITY PROTEIN: RE1-silencing transcription factor-like [K09222]
* Ppif (114709626): peptidyl-prolyl cis-trans isomerase F, mitochondrial isoform X1 [K09565; EC 5.2.1.8]
* Bbc3 (114681446): bcl-2-binding component 3 isoform X1 [K10132]
* Kif5b (114695621): kinesin-1 heavy chain [K10396; EC 5.6.1.3]
* Kif5c (114699928): kinesin heavy chain [K10396; EC 5.6.1.3]
* Kif5a (114704803): kinesin heavy chain [K10396; EC 5.6.1.3]
* Klc1 (114703061): kinesin light chain 1 isoform X1 [K10407]
* Klc4 (114705314): kinesin light chain 4 isoform X1 [K10407]
* Klc2 (114709194): kinesin light chain 2 [K10407]
* Klc3 (114709863): kinesin light chain 3 isoform X1 [K10407]
* Dnah6 (114681600): dynein axonemal heavy chain [K10408]
* Dnah14 (114690597): dynein axonemal heavy chain [K10408]
* Dnah3 (114692169): dynein axonemal heavy chain [K10408]
* Dnah5 (114692440): dynein axonemal heavy chain [K10408]
* Dnah2 (114693101): dynein axonemal heavy chain [K10408]
* Dnah9 (114693120): dynein axonemal heavy chain [K10408]
* Dnah11 (114701030): dynein axonemal heavy chain [K10408]
* Dnah12 (114702129): dynein axonemal heavy chain [K10408]
* Dnah8 (114703991): dynein axonemal heavy chain [K10408]
* Dnah7 (114704286): dynein axonemal heavy chain [K10408]
* Dnah10 (114704507): dynein axonemal heavy chain [K10408]
* Dnah1 (114708170): dynein axonemal heavy chain [K10408]
* Dnah17 (114708948): dynein axonemal heavy chain [K10408]
* Dnai1 (114703235): dynein axonemal intermediate chain 1 [K10409]
* Dnali1 (114704296): dynein axonemal light intermediate chain 1 [K10410]
* Dnal1 (114698326): dynein axonemal light chain 1 [K10411]
* Dnal4 (114694272): dynein axonemal light chain 4 [K10412]
* Dctn2 (114704802): dynactin subunit 2 isoform X1 [K10424]
* Dctn3 (114703232): dynactin subunit 3 [K10425]
* Dctn4 (114707372): dynactin subunit 4 isoform X1 [K10426]
* Dctn5 (114692208): dynactin subunit 5 [K10427]
* Dctn6 (114698491): dynactin subunit 6 [K10428]
* 114706805: dynactin 6 [K10428]
* Dnai2 (114686958): dynein axonemal intermediate chain 2 [K11143]
* 114690497: dynein axonemal intermediate chain 2 [K11143]
* Ndufb11 (114703831): NADH dehydrogenase [ubiquinone] 1 beta subcomplex subunit 11, mitochondrial [K11351]
* Ndufa12 (114700572): NADH dehydrogenase [ubiquinone] 1 alpha subcomplex subunit 12 [K11352]
* Ndufa13 (114686683): NADH dehydrogenase [ubiquinone] 1 alpha subcomplex subunit 13 [K11353]
* Sin3a (114690326): paired amphipathic helix protein Sin3a [K11644]
* Ap2a1 (114684332): AP-2 complex subunit alpha-1 isoform X1 [K11824]
* Ap2a2 (114693867): AP-2 complex subunit alpha-2 isoform X1 [K11824]
* Ap2b1 (114707711): AP-2 complex subunit beta isoform X1 [K11825]
* Ap2m1 (114683309): AP-2 complex subunit mu isoform X1 [K11826]
* Ap2s1 (114681438): AP-2 complex subunit sigma [K11827]
* Dlg4 (114693208): disks large homolog 4 isoform X2 [K11828]
* Rcor1 (114703075): REST corepressor 1 [K11829]
* 114689867: transcription factor A, mitochondrial [K11830]
* Tfam (114698541): transcription factor A, mitochondrial [K11830]
* Nrf1 (114691073): nuclear respiratory factor 1 [K11831]
* Vdac2 (114700220): voltage-dependent anion-selective channel protein 2 [K15040]
* Vdac3 (114705743): voltage-dependent anion-selective channel protein 3 isoform X1 [K15041]
* Actr1b (114690778): beta-centractin [K16575]
* Actr1a (114696751): alpha-centractin isoform X1 [K16575]
* Actr10 (114684060): actin-related protein 10 [K16576]
* 114684038: RB1-inducible coiled-coil protein 1 [K17589]
* 114708034: RB1-inducible coiled-coil protein 1 [K17589]
* Atg14 (114696032): beclin 1-associated autophagy-related key regulator [K17889]
* Atg2a (114682085): LOW QUALITY PROTEIN: autophagy-related protein 2 homolog A [K17906]
* Atg2b (114701889): LOW QUALITY PROTEIN: autophagy-related protein 2 homolog B [K17906]
* Wipi1 (114690448): WD repeat domain phosphoinositide-interacting protein 1 [K17908]
* Wipi2 (114705494): WD repeat domain phosphoinositide-interacting protein 2 [K17908]
* Ambra1 (114699701): activating molecule in BECN1-regulated autophagy protein 1 isoform X1 [K17985]
* Atg101 (114696654): autophagy-related protein 101 [K19730]
* 114685169: nuclear receptor-binding factor 2 [K21246]
* Nrbf2 (114698522): nuclear receptor-binding factor 2 isoform X2 [K21246]
* Ulk1 (114682897): serine/threonine-protein kinase ULK1 isoform X1 [K21357; EC 2.7.11.1]
